Pathway: Pantothenate and CoA biosynthesis - Sulfurimonas lithotrophica
KEGG pathway sulg00770
Organism: Sulfurimonas lithotrophica (Prokaryotes > Bacteria > Campylobacterota > Sulfurimonas)
The steps and any description are KEGG's general ones. This genome's genes are matched to them by orthology.
Class: Metabolism > Metabolism of cofactors and vitamins

[Coenzyme A biosynthesis, pantothenate => CoA (module M00120, complete in this genome)]
Step 1: Pantothenate => D-4'-Phosphopantothenate. ATP + Pantothenate <=> ADP + D-4'-Phosphopantothenate (R03018, EC 2.7.1.33). Catalysed by type III pantothenate kinase: FJR48_05075.
Step 2: D-4'-Phosphopantothenate => (R)-4'-Phosphopantothenoyl-L-cysteine. CTP + D-4'-Phosphopantothenate + L-Cysteine <=> CMP + Diphosphate + (R)-4'-Phosphopantothenoyl-L-cysteine (R04231, EC 6.3.2.5). Catalysed by phosphopantothenoylcysteine decarboxylase / phosphopantothenate---cysteine ligase: coaBC (FJR48_05470).
Step 3: (R)-4'-Phosphopantothenoyl-L-cysteine => Pantetheine 4'-phosphate. (R)-4'-Phosphopantothenoyl-L-cysteine <=> Pantetheine 4'-phosphate + CO2 (R03269, EC 4.1.1.36). Catalysed by phosphopantothenoylcysteine decarboxylase / phosphopantothenate---cysteine ligase: coaBC.
Step 4: Pantetheine 4'-phosphate <=> Dephospho-CoA. ATP + Pantetheine 4'-phosphate <=> Diphosphate + Dephospho-CoA (R03035, EC 2.7.7.3). Catalysed by pantetheine-phosphate adenylyltransferase: coaD (FJR48_06135).
Step 5: Dephospho-CoA => CoA. ATP + Dephospho-CoA <=> ADP + CoA (R00130, EC 2.7.1.24). Catalysed by dephospho-CoA kinase: FJR48_00245.

[Pantothenate biosynthesis, valine/L-aspartate => pantothenate (module M00119, partly present)]
Step 1: L-Valine <=> 3-Methyl-2-oxobutanoic acid. L-Valine + 2-Oxoglutarate <=> 3-Methyl-2-oxobutanoic acid + L-Glutamate (R01214, EC 2.6.1.42). Catalysed by branched-chain amino acid aminotransferase: FJR48_10550.
Step 2: 3-Methyl-2-oxobutanoic acid => 2-Dehydropantoate. 5,10-Methylenetetrahydrofolate + 3-Methyl-2-oxobutanoic acid + H2O <=> Tetrahydrofolate + 2-Dehydropantoate (R01226, EC 2.1.2.11). Catalysed by 3-methyl-2-oxobutanoate hydroxymethyltransferase: panB (FJR48_01865).
Step 3: 2-Dehydropantoate <=> (R)-Pantoate. Reaction R02472. No gene is listed for this step.
Step 4: New starting compound: L-Aspartate => beta-Alanine. L-Aspartate <=> beta-Alanine + CO2 (R00489, EC 4.1.1.11). Catalysed by aspartate 1-decarboxylase: FJR48_01500.
Step 5: (R)-Pantoate + beta-Alanine => Pantothenate. ATP + (R)-Pantoate + beta-Alanine <=> AMP + Diphosphate + Pantothenate (R02473, EC 6.3.2.1). Catalysed by pantoate--beta-alanine ligase: FJR48_01810.

[Further reactions]
* CoA + Apo-[acyl-carrier protein] => Acyl-carrier protein + Adenosine 3',5'-bisphosphate. CoA + Apo-[acyl-carrier protein] <=> Adenosine 3',5'-bisphosphate + Acyl-carrier protein (R01625, EC 2.7.8.7). Catalysed by holo-[acyl-carrier protein] synthase: FJR48_07610.
* Pyruvate => (S)-2-Acetolactate. (S)-2-Acetolactate + CO2 <=> 2 Pyruvate (R00226, EC 2.2.1.6). Catalysed by acetolactate synthase I/II/III large subunit: FJR48_06190; acetolactate synthase I/III small subunit: ilvN (FJR48_06185).
* (S)-2-Acetolactate => (R)-2,3-Dihydroxy-3-methylbutanoate. (R)-2,3-Dihydroxy-3-methylbutanoate + NADP+ <=> (S)-2-Acetolactate + NADPH + H+ (R04439, EC 1.1.1.86). Catalysed by ketol-acid reductoisomerase: ilvC (FJR48_02210).
* (R)-2,3-Dihydroxy-3-methylbutanoate => 3-Methyl-2-oxobutanoic acid. (R)-2,3-Dihydroxy-3-methylbutanoate <=> 3-Methyl-2-oxobutanoic acid + H2O (R04441, EC 4.2.1.9). Catalysed by dihydroxy-acid dehydratase: ilvD (FJR48_11415).
* Pantetheine => Pantetheine 4'-phosphate. ATP + Pantetheine <=> ADP + Pantetheine 4'-phosphate (R02971, EC 2.7.1.33). Catalysed by type III pantothenate kinase: FJR48_05075.
* N-((R)-Pantothenoyl)-L-cysteine => (R)-4'-Phosphopantothenoyl-L-cysteine. ATP + N-((R)-Pantothenoyl)-L-cysteine <=> ADP + (R)-4'-Phosphopantothenoyl-L-cysteine (R04391, EC 2.7.1.33). Catalysed by type III pantothenate kinase: FJR48_05075.

[Modules complete in this genome]
* Valine/isoleucine biosynthesis, pyruvate => valine / 2-oxobutanoate => isoleucine (M00019)
* Coenzyme A biosynthesis, pantothenate => CoA (M00120)
